# Vitamin B6 metabolism - Barnesiella viscericola
KEGG pathway bvs00750
Organism: Barnesiella viscericola (Prokaryotes > Bacteria > Bacteroidota > Barnesiella)
Derived from the reference map by orthology, which does not show that the pathway is active here.
Only part of this genome's gene assignments is listed here.
Class: Metabolism > Metabolism of cofactors and vitamins

[Reactions]
* 4-Phospho-D-erythronate <=> 2-Oxo-3-hydroxy-4-phosphobutanoate. 4-Phospho-D-erythronate + NAD+ <=> 2-Oxo-3-hydroxy-4-phosphobutanoate + NADH + H+ (R04210, EC 1.1.1.290). Catalysed by erythronate-4-phosphate dehydrogenase: BARVI_06965.
* 2-Oxo-3-hydroxy-4-phosphobutanoate <=> O-Phospho-4-hydroxy-L-threonine. O-Phospho-4-hydroxy-L-threonine + 2-Oxoglutarate <=> 2-Oxo-3-hydroxy-4-phosphobutanoate + L-Glutamate (R05085, EC 2.6.1.52). Catalysed by phosphoserine aminotransferase: BARVI_04135.
* 3-Amino-2-oxopropyl phosphate => Pyridoxine phosphate. 3-Amino-2-oxopropyl phosphate + 1-Deoxy-D-xylulose 5-phosphate <=> Pyridoxine phosphate + Orthophosphate + 2 H2O (R05838, EC 2.6.99.2). Catalysed by pyridoxine 5-phosphate synthase: BARVI_09150.
* O-Phospho-4-hydroxy-L-threonine => 4-Hydroxy-L-threonine. O-Phospho-4-hydroxy-L-threonine + H2O <=> 4-Hydroxy-L-threonine + Orthophosphate (R05086, EC 4.2.3.1). Catalysed by threonine synthase: BARVI_06020.
